Amino acid metabolism > amino acid degradation > branched-chain amino acids > leucine
Spirodela polyrhiza, MapMan bin assignment (MapMan store resource 545)

Identifier: 4.6.7.5
Parent bin: Amino acid metabolism > amino acid degradation > branched-chain amino acids
Child terms with annotated genes: Amino acid metabolism > amino acid degradation > branched-chain amino acids > leucine > methylcrotonoyl-CoA carboxylase heterodimer (2); Amino acid metabolism > amino acid degradation > branched-chain amino acids > leucine > hydroxymethylglutaryl-CoA lyase (1); Amino acid metabolism > amino acid degradation > branched-chain amino acids > leucine > methylglutaconyl-CoA hydratase (1)

Amino acid metabolism > amino acid degradation > branched-chain amino acids > leucine > methylcrotonoyl-CoA carboxylase heterodimer (2):
spipo2g0015700 spipo4g0008700

Amino acid metabolism > amino acid degradation > branched-chain amino acids > leucine > hydroxymethylglutaryl-CoA lyase (1):
- spipo6g0052400

Amino acid metabolism > amino acid degradation > branched-chain amino acids > leucine > methylglutaconyl-CoA hydratase (1):
spipo1g0113300
